# Protein biosynthesis > organelle machinery > plastidial ribosome > large ribosomal subunit proteome

Organism: Acer truncatum
Source: MapMan bin assignment (PLAZA 5.0)

Protein biosynthesis > organelle machinery > plastidial ribosome > large ribosomal subunit proteome > component psRPL1 (1):
Atru.chr11.2577

Protein biosynthesis > organelle machinery > plastidial ribosome > large ribosomal subunit proteome > component psRPL12 (2):
Atru.chr6.2226, Atru.chr6.2319

Protein biosynthesis > organelle machinery > plastidial ribosome > large ribosomal subunit proteome > component psRPL13 (1):
Atru.chr2.2011

Protein biosynthesis > organelle machinery > plastidial ribosome > large ribosomal subunit proteome > component psRPL14 (1):
Atru.chr4.443

Protein biosynthesis > organelle machinery > plastidial ribosome > large ribosomal subunit proteome > component psRPL17 (1):
Atru.chr8.28

Protein biosynthesis > organelle machinery > plastidial ribosome > large ribosomal subunit proteome > component psRPL18 (1):
- Atru.chr4.3197

Protein biosynthesis > organelle machinery > plastidial ribosome > large ribosomal subunit proteome > component psRPL19 (1):
- Atru.chr9.1227

Protein biosynthesis > organelle machinery > plastidial ribosome > large ribosomal subunit proteome > component psRPL21 (1):
- Atru.chr13.1774

Protein biosynthesis > organelle machinery > plastidial ribosome > large ribosomal subunit proteome > component psRPL22 (1):
Atru.chr11.440

Protein biosynthesis > organelle machinery > plastidial ribosome > large ribosomal subunit proteome > component psRPL24 (1):
Atru.chr2.3143

Protein biosynthesis > organelle machinery > plastidial ribosome > large ribosomal subunit proteome > component psRPL27 (1):
Atru.chr6.2579

Protein biosynthesis > organelle machinery > plastidial ribosome > large ribosomal subunit proteome > component psRPL28 (1):
Atru.chr4.1981

Protein biosynthesis > organelle machinery > plastidial ribosome > large ribosomal subunit proteome > component psRPL29 (1):
- Atru.chr4.42

Protein biosynthesis > organelle machinery > plastidial ribosome > large ribosomal subunit proteome > component psRPL31 (1):
Atru.chr13.432

Protein biosynthesis > organelle machinery > plastidial ribosome > large ribosomal subunit proteome > component psRPL34 (2):
Atru.chr10.1684, Atru.chr10.1690

Protein biosynthesis > organelle machinery > plastidial ribosome > large ribosomal subunit proteome > component psRPL3 (1):
- Atru.chr2.1621

Protein biosynthesis > organelle machinery > plastidial ribosome > large ribosomal subunit proteome > component psRPL35 (1):
- Atru.chr7.353

Protein biosynthesis > organelle machinery > plastidial ribosome > large ribosomal subunit proteome > component psPSRP5 (2):
Atru.chr1.1518 Atru.chr1.1520

Protein biosynthesis > organelle machinery > plastidial ribosome > large ribosomal subunit proteome > component psPSRP6 (1):
- Atru.chr13.910

Protein biosynthesis > organelle machinery > plastidial ribosome > large ribosomal subunit proteome > component psRPL4 (1):
- Atru.chr3.4076

Protein biosynthesis > organelle machinery > plastidial ribosome > large ribosomal subunit proteome > component psRPL5 (1):
- Atru.chr5.551

Protein biosynthesis > organelle machinery > plastidial ribosome > large ribosomal subunit proteome > component psRPL6 (1):
Atru.chr6.3175

Protein biosynthesis > organelle machinery > plastidial ribosome > large ribosomal subunit proteome > component psRPL9 (1):
- Atru.chr3.3505

Protein biosynthesis > organelle machinery > plastidial ribosome > large ribosomal subunit proteome > component psRPL10 or mtRPL10 (1):
Atru.chr12.612

Protein biosynthesis > organelle machinery > plastidial ribosome > large ribosomal subunit proteome > component psRPL11 (1):
Atru.chr9.1843

Identifier: 17.7.2.1
Parent bin: Protein biosynthesis > organelle machinery > plastidial ribosome
Child terms with annotated genes: Protein biosynthesis > organelle machinery > plastidial ribosome > large ribosomal subunit proteome > component psRPL1 (1); Protein biosynthesis > organelle machinery > plastidial ribosome > large ribosomal subunit proteome > component psRPL12 (2); Protein biosynthesis > organelle machinery > plastidial ribosome > large ribosomal subunit proteome > component psRPL13 (1); Protein biosynthesis > organelle machinery > plastidial ribosome > large ribosomal subunit proteome > component psRPL14 (1); Protein biosynthesis > organelle machinery > plastidial ribosome > large ribosomal subunit proteome > component psRPL17 (1); Protein biosynthesis > organelle machinery > plastidial ribosome > large ribosomal subunit proteome > component psRPL18 (1); Protein biosynthesis > organelle machinery > plastidial ribosome > large ribosomal subunit proteome > component psRPL19 (1); Protein biosynthesis > organelle machinery > plastidial ribosome > large ribosomal subunit proteome > component psRPL21 (1); Protein biosynthesis > organelle machinery > plastidial ribosome > large ribosomal subunit proteome > component psRPL22 (1); Protein biosynthesis > organelle machinery > plastidial ribosome > large ribosomal subunit proteome > component psRPL24 (1); Protein biosynthesis > organelle machinery > plastidial ribosome > large ribosomal subunit proteome > component psRPL27 (1); Protein biosynthesis > organelle machinery > plastidial ribosome > large ribosomal subunit proteome > component psRPL28 (1); Protein biosynthesis > organelle machinery > plastidial ribosome > large ribosomal subunit proteome > component psRPL29 (1); Protein biosynthesis > organelle machinery > plastidial ribosome > large ribosomal subunit proteome > component psRPL31 (1); Protein biosynthesis > organelle machinery > plastidial ribosome > large ribosomal subunit proteome > component psRPL34 (2); Protein biosynthesis > organelle machinery > plastidial ribosome > large ribosomal subunit proteome > component psRPL3 (1); Protein biosynthesis > organelle machinery > plastidial ribosome > large ribosomal subunit proteome > component psRPL35 (1); Protein biosynthesis > organelle machinery > plastidial ribosome > large ribosomal subunit proteome > component psPSRP5 (2); Protein biosynthesis > organelle machinery > plastidial ribosome > large ribosomal subunit proteome > component psPSRP6 (1); Protein biosynthesis > organelle machinery > plastidial ribosome > large ribosomal subunit proteome > component psRPL4 (1); Protein biosynthesis > organelle machinery > plastidial ribosome > large ribosomal subunit proteome > component psRPL5 (1); Protein biosynthesis > organelle machinery > plastidial ribosome > large ribosomal subunit proteome > component psRPL6 (1); Protein biosynthesis > organelle machinery > plastidial ribosome > large ribosomal subunit proteome > component psRPL9 (1); Protein biosynthesis > organelle machinery > plastidial ribosome > large ribosomal subunit proteome > component psRPL10 or mtRPL10 (1); Protein biosynthesis > organelle machinery > plastidial ribosome > large ribosomal subunit proteome > component psRPL11 (1)
